# Viral life cycle - HIV-1 - Vibrio campbellii ATCC BAA-1116
KEGG pathway vca03250
Organism: Vibrio campbellii ATCC BAA-1116 (Prokaryotes > Bacteria > other Gammaproteobacteria > Vibrio)
The steps and any description are KEGG's general ones. This genome's genes are matched to them by orthology.
Class: Genetic Information Processing > Information processing in viruses

Genes
* M892_14700: peptidyl-prolyl cis-trans isomerase [K03767; EC 5.2.1.8]
